L-methionine biosynthesis via salvage pathway in Sphingomonas populi

Class: Amino-acid biosynthesis. Proteins placed by automatic annotation (unreviewed entries).

Sub-pathway: S-methyl-5-thio-alpha-D-ribose 1-phosphate from S-methyl-5'-thioadenosine (phosphorylase route)
Step 1 of 1: S-methyl-5'-thioadenosine phosphorylase (EC 2.4.2.28). Genes: mtnP (EWE75_03655, A0A4Q6XZM8)
  S-methyl-5'-thioadenosine + phosphate = 5-(methylsulfanyl)-alpha-D-ribose 1-phosphate + adenine [RHEA:11852]

Sub-pathway: L-methionine from S-methyl-5-thio-alpha-D-ribose 1-phosphate
Step 1 of 6: S-methyl-5-thioribose-1-phosphate isomerase (EC 5.3.1.23). Genes: mtnA (EWE75_11535, A0A4V2DDB2)
  5-(methylsulfanyl)-alpha-D-ribose 1-phosphate = 5-(methylsulfanyl)-D-ribulose 1-phosphate [RHEA:19989]
  5-deoxy-alpha-D-ribose 1-phosphate = 5-deoxy-D-ribulose 1-phosphate [RHEA:61296]
Step 2 of 6: methylthioribulose 1-phosphate dehydratase (EC 4.2.1.109). Genes: mtnB (EWE75_11550, A0A4Q6XWP1)
  5-(methylsulfanyl)-D-ribulose 1-phosphate = 5-methylsulfanyl-2,3-dioxopentyl phosphate + H2O [RHEA:15549]
Step 3 of 6: acireductone synthase (EC 3.1.3.77). Genes: mtnC (EWE75_11540, A0A4Q6Y4N5)
  5-methylsulfanyl-2,3-dioxopentyl phosphate + H2O = 1,2-dihydroxy-5-(methylsulfanyl)pent-1-en-3-one + phosphate [RHEA:21700]
Step 5 of 6: acireductone dioxygenase (Fe(2+)-requiring) (EC 1.13.11.54); acireductone dioxygenase (Ni(2+)-requiring) (EC 1.13.11.53). Genes: mtnD (EWE75_11545, A0A4Q6XVJ2)
  1,2-dihydroxy-5-(methylsulfanyl)pent-1-en-3-one + O2 = 4-methylsulfanyl-2-oxobutanoate + formate + 2 H(+) [RHEA:24504]
  1,2-dihydroxy-5-(methylsulfanyl)pent-1-en-3-one + O2 = 3-(methylsulfanyl)propanoate + CO + formate + 2 H(+) [RHEA:14161]
